Organism: Lupinus albus
Source: MapMan bin assignment (PLAZA 5.0)

Subgroup 1 (6):
Lalb_Chr18g0054091, Lalb_Chr19g0123911, Lalb_Chr15g0089591, Lalb_Chr01g0023921, Lalb_Chr16g0391991, Lalb_Chr18g0059301

Subgroup 2 (11):
Lalb_Chr03g0031261, Lalb_Chr19g0133741, Lalb_Chr10g0106831, Lalb_Chr03g0031271, Lalb_Chr03g0031711, Lalb_Chr03g0031681, Lalb_Chr03g0031281, Lalb_Chr25g0285671, Lalb_Chr01g0016471, Lalb_Chr25g0285661, Lalb_Chr13g0295381

MapMan bin: Protein modification > phosphorylation > TKL protein kinase superfamily > LRR-VIII protein kinase families
Identifier: 18.4.1.8
Parent bin: Protein modification > phosphorylation > TKL protein kinase superfamily
Child terms with annotated genes: Protein modification > phosphorylation > TKL protein kinase superfamily > LRR-VIII protein kinase families > protein kinase (LRR-VIII-1) (6); Protein modification > phosphorylation > TKL protein kinase superfamily > LRR-VIII protein kinase families > protein kinase (LRR-VIII-2) (11)
